A KEGG organism pathway
Organism: Thermocaproicibacter melissae (Prokaryotes > Bacteria > Clostridia > Thermocaproicibacter)
Derived from the reference map by orthology, which does not show that the pathway is active here.

Reactions
- Phosphatidate => CDP-diacylglycerol. CTP + Phosphatidate <=> Diphosphate + CDP-diacylglycerol (R01799, EC 2.7.7.41). Catalysed by phosphatidate cytidylyltransferase: NOG13_03905.
- 1,2-Diacyl-sn-glycerol => Phosphatidate. ATP + 1,2-Diacyl-sn-glycerol <=> ADP + Phosphatidate (R02240, EC 2.7.1.107). Catalysed by diacylglycerol kinase (ATP): NOG13_02275; diacylglycerol kinase (ATP): NOG13_06320.
- sn-Glycerol 3-phosphate <=> Glycerone phosphate. sn-Glycerol 3-phosphate + NAD+ <=> Glycerone phosphate + NADH + H+ (R00842, EC 1.1.1.94). Catalysed by glycerol-3-phosphate dehydrogenase (NAD(P)+): NOG13_02635.
- 1-Acyl-sn-glycerol 3-phosphate => Phosphatidate. Phosphatidate + CoA <=> 1-Acyl-sn-glycerol 3-phosphate + Acyl-CoA (R02241, EC 2.3.1.51). Catalysed by 1-acyl-sn-glycerol-3-phosphate acyltransferase: NOG13_05650.
- sn-Glycerol 3-phosphate <=> Glycerone phosphate. sn-Glycerol 3-phosphate + NADP+ <=> Glycerone phosphate + NADPH + H+ (R00844, EC 1.1.1.94). Catalysed by glycerol-3-phosphate dehydrogenase (NAD(P)+): NOG13_02635.
- sn-Glycerol 3-phosphate => 1-Acyl-sn-glycerol 3-phosphate. Acyl phosphate + sn-Glycerol 3-phosphate <=> 1-Acyl-sn-glycerol 3-phosphate + Orthophosphate (R12241, EC 2.3.1.275). Catalysed by acyl phosphate:glycerol-3-phosphate acyltransferase: plsY (NOG13_02745), NOG13_07030.
- CDP-diacylglycerol => Phosphatidylglycerophosphate. CDP-diacylglycerol + sn-Glycerol 3-phosphate <=> CMP + Phosphatidylglycerophosphate (R01801, EC 2.7.8.5). Catalysed by CDP-diacylglycerol---glycerol-3-phosphate 3-phosphatidyltransferase: pgsA (NOG13_07335).
- Phosphatidylglycerophosphate => Phosphatidylglycerol. Phosphatidylglycerophosphate + H2O <=> Phosphatidylglycerol + Orthophosphate (R02029, EC 3.1.3.27). Catalysed by phosphatidylglycerophosphatase: NOG13_05275.
- CDP-diacylglycerol + Phosphatidylglycerol => Cardiolipin. Phosphatidylglycerol + CDP-diacylglycerol <=> Cardiolipin + CMP (R02030, EC 2.7.8.41). Catalysed by cardiolipin synthase (CMP-forming): NOG13_06570.

The pathway described above: Glycerophospholipid metabolism - Thermocaproicibacter melissae
KEGG pathway tmel00564
Class: Metabolism > Lipid metabolism
